A KEGG organism pathway
Organism: Paramormyrops kingsleyae (Eukaryotes > Animals > Fishes > other Teleostei)
Derived from the reference map by orthology, which does not show that the pathway is active here.

[Reaction sequence 1]
Step 1: 1-Phosphatidyl-D-myo-inositol => 1-Phosphatidyl-1D-myo-inositol 4-phosphate. ATP + 1-Phosphatidyl-D-myo-inositol <=> ADP + 1-Phosphatidyl-1D-myo-inositol 4-phosphate (R03361, EC 2.7.1.67). Catalysed by phosphatidylinositol 4-kinase A: 111842230, pi4kab (111854359); phosphatidylinositol 4-kinase type 2: pi4k2a (111848484), 111850338, pi4k2b (111853154); phosphatidylinositol 4-kinase B: 111838420, 111854286.
Step 2: 1-Phosphatidyl-1D-myo-inositol 4-phosphate => 1-Phosphatidyl-D-myo-inositol 4,5-bisphosphate. ATP + 1-Phosphatidyl-1D-myo-inositol 4-phosphate <=> ADP + 1-Phosphatidyl-D-myo-inositol 4,5-bisphosphate (R03469, EC 2.7.1.68). Catalysed by 1-phosphatidylinositol-4-phosphate 5-kinase: 111836580, 111838414, pip5k1bb (111839411), 111839723, 111860294; phosphatidylinositol-4-phosphate 5-kinase-like protein 1: pip5kl1 (111849854), 111858689.
Step 3: 1-Phosphatidyl-D-myo-inositol 4,5-bisphosphate => D-myo-Inositol 1,4,5-trisphosphate. 1-Phosphatidyl-D-myo-inositol 4,5-bisphosphate + H2O <=> D-myo-Inositol 1,4,5-trisphosphate + 1,2-Diacyl-sn-glycerol (R03435, EC 3.1.4.11). Catalysed by phosphatidylinositol phospholipase C, gamma-1: 111835929, plcg1 (111837114), 111837772; phosphatidylinositol phospholipase C, delta: plcd1a (111837813), 111840031, plcd4a (111845412), 111849737, 111855980; phosphatidylinositol phospholipase C, beta: plcb3 (111834703), 111837852, plcb4 (111837866), plcb2 (111838879), plcb1 (111857883); phosphatidylinositol phospholipase C, gamma-2: plcg2 (111851875); phosphatidylinositol phospholipase C, epsilon: plce1 (111859557); phosphatidylinositol phospholipase C, eta: plch1 (111833790), plch2a (111859109).
Step 4: D-myo-Inositol 1,4,5-trisphosphate => 1D-myo-Inositol 1,3,4,5-tetrakisphosphate. ATP + D-myo-Inositol 1,4,5-trisphosphate <=> ADP + 1D-myo-Inositol 1,3,4,5-tetrakisphosphate (R03433, EC 2.7.1.127). Catalysed by 1D-myo-inositol-triphosphate 3-kinase: itpkb (111834259), itpkcb (111844861), itpka (111852372).

[Reaction sequence 2]
Step 1: 1D-myo-Inositol 1,3,4,5-tetrakisphosphate => 1D-myo-Inositol 1,3,4-trisphosphate. 1D-myo-Inositol 1,3,4,5-tetrakisphosphate + H2O <=> 1D-myo-Inositol 1,3,4-trisphosphate + Orthophosphate (R03430, EC 3.1.3.56). Catalysed by inositol polyphosphate 5-phosphatase INPP5A: inpp5l (111838230), inpp5a (111858747); inositol polyphosphate 5-phosphatase INPP5J/K: inpp5jb (111835597), 111842884.
Step 2: 1D-myo-Inositol 1,3,4-trisphosphate => D-myo-Inositol 3,4-bisphosphate. 1D-myo-Inositol 1,3,4-trisphosphate + H2O <=> D-myo-Inositol 3,4-bisphosphate + Orthophosphate (R03427, EC 3.1.3.57). Catalysed by inositol polyphosphate 1-phosphatase: inpp1 (111842935), inpp1 (111854764).
Step 3: D-myo-Inositol 3,4-bisphosphate => 1D-myo-Inositol 3-phosphate. D-myo-Inositol 3,4-bisphosphate + H2O <=> 1D-myo-Inositol 3-phosphate + Orthophosphate (R04372, EC 3.1.3.66). Catalysed by inositol polyphosphate-4-phosphatase: inpp4b (111837311), 111843664, 111857105.
Step 4: 1D-myo-Inositol 3-phosphate => myo-Inositol. 1D-myo-Inositol 3-phosphate + H2O <=> myo-Inositol + Orthophosphate (R01187, EC 3.1.3.25). Catalysed by myo-inositol-1(or 4)-monophosphatase: 111837815, impa1 (111859544).

[Reaction sequence 3]
Step 1: 1D-myo-Inositol 1,3,4-trisphosphate => 1D-myo-Inositol 1,3,4,6-tetrakisphosphate. ATP + 1D-myo-Inositol 1,3,4-trisphosphate <=> ADP + 1D-myo-Inositol 1,3,4,6-tetrakisphosphate (R03429, EC 2.7.1.159). Catalysed by inositol-1,3,4-trisphosphate 5/6-kinase / inositol-tetrakisphosphate 1-kinase: itpk1a (111838846), 111854941.
Step 2: 1D-myo-Inositol 1,3,4,6-tetrakisphosphate => 1D-myo-Inositol 1,3,4,5,6-pentakisphosphate. ATP + 1D-myo-Inositol 1,3,4,6-tetrakisphosphate <=> ADP + 1D-myo-Inositol 1,3,4,5,6-pentakisphosphate (R03478, EC 2.7.1.140). Catalysed by inositol-polyphosphate multikinase: ipmkb (111853742).
Step 3: 1D-myo-Inositol 1,3,4,5,6-pentakisphosphate => Phytic acid. Phytic acid + ADP <=> 1D-myo-Inositol 1,3,4,5,6-pentakisphosphate + ATP (R05202, EC 2.7.1.158). Catalysed by inositol-pentakisphosphate 2-kinase: ippk (111837462), 111855777.

[Further reactions]
1-Phosphatidyl-D-myo-inositol => Inositol 1-phosphate. 1-Phosphatidyl-D-myo-inositol + H2O <=> Inositol 1-phosphate + 1,2-Diacyl-sn-glycerol (R03332, EC 3.1.4.11, 4.6.1.13). Catalysed by phosphatidylinositol phospholipase C, gamma-1: 111835929, plcg1, 111837772; 1-phosphatidylinositol phosphodiesterase: 111853492; phosphatidylinositol phospholipase C, delta: plcd1a, 111840031, plcd4a, 111849737, 111855980; phosphatidylinositol phospholipase C, beta: plcb3, 111837852, plcb4, plcb2, plcb1; phosphatidylinositol phospholipase C, gamma-2: plcg2; phosphatidylinositol phospholipase C, epsilon: plce1; phosphatidylinositol phospholipase C, eta: plch1, plch2a.
Inositol 1-phosphate => myo-Inositol. Inositol 1-phosphate + H2O <=> myo-Inositol + Orthophosphate (R01185, EC 3.1.3.25). Catalysed by myo-inositol-1(or 4)-monophosphatase: 111837815, impa1.
3-Oxopropanoate => Acetyl-CoA. 3-Oxopropanoate + CoA + NAD+ <=> Acetyl-CoA + CO2 + NADH + H+ (R00705, EC 1.2.1.18, 1.2.1.27). Catalysed by malonate-semialdehyde dehydrogenase (acetylating) / methylmalonate-semialdehyde dehydrogenase: aldh6a1 (111852443).
3-Oxopropanoate => Acetyl-CoA. 3-Oxopropanoate + CoA + NADP+ <=> Acetyl-CoA + CO2 + NADPH + H+ (R00706, EC 1.2.1.18). Catalysed by malonate-semialdehyde dehydrogenase (acetylating) / methylmalonate-semialdehyde dehydrogenase: aldh6a1.
Glycerone phosphate => D-Glyceraldehyde 3-phosphate. D-Glyceraldehyde 3-phosphate <=> Glycerone phosphate (R01015, EC 5.3.1.1). Catalysed by triosephosphate isomerase (TIM): tpi1b (111835372).
myo-Inositol => D-Glucuronate. myo-Inositol + Oxygen <=> D-Glucuronate + H2O (R01184, EC 1.13.99.1). Catalysed by inositol oxygenase: miox (111846149).
myo-Inositol => 1-Phosphatidyl-D-myo-inositol. CDP-diacylglycerol + myo-Inositol <=> CMP + 1-Phosphatidyl-D-myo-inositol (R01802, EC 2.7.8.11). Catalysed by CDP-diacylglycerol--inositol 3-phosphatidyltransferase: cdipt (111833743).
1-Phosphatidyl-D-myo-inositol => 1-Phosphatidyl-1D-myo-inositol 3-phosphate. ATP + 1-Phosphatidyl-D-myo-inositol <=> ADP + 1-Phosphatidyl-1D-myo-inositol 3-phosphate (R03362, EC 2.7.1.137, 2.7.1.154). Catalysed by phosphatidylinositol 3-kinase: pik3c3 (111851000); phosphatidylinositol-4-phosphate 3-kinase: pik3c2b (111838684), pik3c2a (111842563), pik3c2g (111851209).
1-Phosphatidyl-1D-myo-inositol 3-phosphate => 1-Phosphatidyl-D-myo-inositol. 1-Phosphatidyl-1D-myo-inositol 3-phosphate + H2O <=> 1-Phosphatidyl-D-myo-inositol + Orthophosphate (R03363, EC 3.1.3.64, 3.1.3.67). Catalysed by myotubularin: 111846340, 111859208; phosphatidylinositol-3,4,5-trisphosphate 3-phosphatase and dual-specificity protein phosphatase PTEN: ptenb (111853698), 111858884.
Phosphatidylinositol-3,4,5-trisphosphate => 1-Phosphatidyl-D-myo-inositol 4,5-bisphosphate. Phosphatidylinositol-3,4,5-trisphosphate + H2O <=> 1-Phosphatidyl-D-myo-inositol 4,5-bisphosphate + Orthophosphate (R04513, EC 3.1.3.67). Catalysed by phosphatidylinositol-3,4,5-trisphosphate 3-phosphatase and dual-specificity protein phosphatase PTEN: ptenb, 111858884.
1-Phosphatidyl-D-myo-inositol 4,5-bisphosphate => 1-Phosphatidyl-1D-myo-inositol 4-phosphate. 1-Phosphatidyl-D-myo-inositol 4,5-bisphosphate + H2O <=> 1-Phosphatidyl-1D-myo-inositol 4-phosphate + Orthophosphate (R04404, EC 3.1.3.36). Catalysed by inositol polyphosphate 5-phosphatase INPP5B/F: ocrl (111837993), inpp5b (111848864), ocrl (111855471); inositol polyphosphate 5-phosphatase INPP5E: inpp5e (111841813); synaptojanin: synj1 (111840437).
1-Phosphatidyl-1D-myo-inositol 4-phosphate => 1-Phosphatidyl-1D-myo-inositol 3,4-bisphosphate. ATP + 1-Phosphatidyl-1D-myo-inositol 4-phosphate <=> ADP + 1-Phosphatidyl-1D-myo-inositol 3,4-bisphosphate (R05795, EC 2.7.1.154). Catalysed by phosphatidylinositol-4-phosphate 3-kinase: pik3c2b, pik3c2a, pik3c2g.
1-Phosphatidyl-1D-myo-inositol 3,4-bisphosphate => 1-Phosphatidyl-1D-myo-inositol 3-phosphate. 1-Phosphatidyl-1D-myo-inositol 3,4-bisphosphate + H2O <=> 1-Phosphatidyl-1D-myo-inositol 3-phosphate + Orthophosphate (R07299, EC 3.1.3.66). Catalysed by inositol polyphosphate-4-phosphatase: inpp4b, 111843664, 111857105.
1-Phosphatidyl-1D-myo-inositol 3-phosphate => 1-Phosphatidyl-1D-myo-inositol 3,5-bisphosphate. ATP + 1-Phosphatidyl-1D-myo-inositol 3-phosphate <=> ADP + 1-Phosphatidyl-1D-myo-inositol 3,5-bisphosphate (R05802, EC 2.7.1.150). Catalysed by 1-phosphatidylinositol-3-phosphate 5-kinase: pikfyve (111840818).
1-Phosphatidyl-1D-myo-inositol 3,5-bisphosphate => 1-Phosphatidyl-1D-myo-inositol 5-phosphate. 1-Phosphatidyl-1D-myo-inositol 3,5-bisphosphate + H2O <=> 1-Phosphatidyl-1D-myo-inositol 5-phosphate + Orthophosphate (R10928, EC 3.1.3.95). Catalysed by myotubularin: 111846340, 111859208; myotubularin-related protein 1/2: mtmr2 (111833868), mtmr1b (111859207); myotubularin-related protein 3/4: 111842121, mtmr4 (111854758), mtmr3 (111858765); myotubularin-related protein 6/7/8: mtmr6 (111835797), mtmr7b (111853585), mtmr8 (111855321); myotubularin-related protein 14: mtmr14 (111851709).
1-Phosphatidyl-1D-myo-inositol 5-phosphate => 1-Phosphatidyl-D-myo-inositol 4,5-bisphosphate. ATP + 1-Phosphatidyl-1D-myo-inositol 5-phosphate <=> ADP + 1-Phosphatidyl-D-myo-inositol 4,5-bisphosphate (R05803, EC 2.7.1.149). Catalysed by 1-phosphatidylinositol-5-phosphate 4-kinase: pip4k2ca (111837058), pip4k2aa (111837850), pip4k2ab (111858959).
1-Phosphatidyl-D-myo-inositol 4,5-bisphosphate => Phosphatidylinositol-3,4,5-trisphosphate. ATP + 1-Phosphatidyl-D-myo-inositol 4,5-bisphosphate <=> ADP + Phosphatidylinositol-3,4,5-trisphosphate (R04545, EC 2.7.1.153). Catalysed by phosphatidylinositol-4,5-bisphosphate 3-kinase catalytic subunit alpha/beta/delta: 111836364, pik3cd (111853393), 111853566, pik3ca (111860453), pik3cb (111860909); phosphatidylinositol-4,5-bisphosphate 3-kinase catalytic subunit gamma: 111851191, pik3cg (111857863).
Phosphatidylinositol-3,4,5-trisphosphate => 1-Phosphatidyl-1D-myo-inositol 3,4-bisphosphate. Phosphatidylinositol-3,4,5-trisphosphate + H2O <=> 1-Phosphatidyl-1D-myo-inositol 3,4-bisphosphate + Orthophosphate (R09827, EC 3.1.3.36, 3.1.3.86). Catalysed by inositol polyphosphate 5-phosphatase INPP5B/F: ocrl, inpp5b; phosphatidylinositol-3,4,5-trisphosphate 5-phosphatase 1: inpp5d (111837595); phosphatidylinositol-3,4,5-trisphosphate 5-phosphatase 2: inppl1a (111833861), inppl1b (111835066); inositol polyphosphate 5-phosphatase INPP5E: inpp5e; synaptojanin: synj1.
1-Phosphatidyl-1D-myo-inositol 3,5-bisphosphate => 1-Phosphatidyl-1D-myo-inositol 3-phosphate. 1-Phosphatidyl-1D-myo-inositol 3,5-bisphosphate + H2O <=> 1-Phosphatidyl-1D-myo-inositol 3-phosphate + Orthophosphate (R12124, EC 3.1.3.-). Catalysed by phosphatidylinositol 3,5-bisphosphate 5-phosphatase: fig4a (111856637).
1-Phosphatidyl-1D-myo-inositol 4-phosphate => 1-Phosphatidyl-D-myo-inositol. 1-Phosphatidyl-1D-myo-inositol 4-phosphate + H2O <=> 1-Phosphatidyl-D-myo-inositol + Orthophosphate (R11680, EC 3.1.3.-). Catalysed by phosphatidylinositol 4-phosphatase: inpp5f (111855063).
D-myo-Inositol 1,4,5-trisphosphate => 1D-myo-Inositol 1,4-bisphosphate. D-myo-Inositol 1,4,5-trisphosphate + H2O <=> 1D-myo-Inositol 1,4-bisphosphate + Orthophosphate (R03394, EC 3.1.3.56). Catalysed by inositol polyphosphate 5-phosphatase INPP5A: inpp5l, inpp5a; inositol polyphosphate 5-phosphatase INPP5J/K: inpp5jb, 111842884.
1D-myo-Inositol 1,4-bisphosphate => myo-Inositol 4-phosphate. 1D-myo-Inositol 1,4-bisphosphate + H2O <=> myo-Inositol 4-phosphate + Orthophosphate (R03393, EC 3.1.3.57). Catalysed by inositol polyphosphate 1-phosphatase: inpp1.
myo-Inositol 4-phosphate => myo-Inositol. myo-Inositol 4-phosphate + H2O <=> myo-Inositol + Orthophosphate (R01186, EC 3.1.3.25). Catalysed by myo-inositol-1(or 4)-monophosphatase: 111837815, impa1.
D-myo-Inositol 1,4,5-trisphosphate => 1D-myo-Inositol 1,4,5,6-tetrakisphosphate. ATP + D-myo-Inositol 1,4,5-trisphosphate <=> ADP + 1D-myo-Inositol 1,4,5,6-tetrakisphosphate (R05800, EC 2.7.1.151). Catalysed by inositol-polyphosphate multikinase: ipmkb.
1D-myo-Inositol 1,4,5,6-tetrakisphosphate => 1D-myo-Inositol 1,3,4,5,6-pentakisphosphate. ATP + 1D-myo-Inositol 1,4,5,6-tetrakisphosphate <=> ADP + 1D-myo-Inositol 1,3,4,5,6-pentakisphosphate (R05801, EC 2.7.1.151). Catalysed by inositol-polyphosphate multikinase: ipmkb.
1D-myo-Inositol 1,3,4,5-tetrakisphosphate => D-myo-Inositol 1,4,5-trisphosphate. 1D-myo-Inositol 1,3,4,5-tetrakisphosphate + H2O <=> D-myo-Inositol 1,4,5-trisphosphate + Orthophosphate (R03434, EC 3.1.3.62). Catalysed by multiple inositol-polyphosphate phosphatase / 2,3-bisphosphoglycerate 3-phosphatase: minpp1b (111853700).
1D-myo-Inositol 1,3,4-trisphosphate => 1D-myo-Inositol 1,3,4,5-tetrakisphosphate. ATP + 1D-myo-Inositol 1,3,4-trisphosphate <=> ADP + 1D-myo-Inositol 1,3,4,5-tetrakisphosphate (R03428, EC 2.7.1.159). Catalysed by inositol-1,3,4-trisphosphate 5/6-kinase / inositol-tetrakisphosphate 1-kinase: itpk1a, 111854941.
Phytic acid => 1-Diphosinositol pentakisphosphate. ATP + Phytic acid <=> ADP + 1-Diphosinositol pentakisphosphate (R05799, EC 2.7.4.24). Catalysed by inositol-hexakisphosphate/diphosphoinositol-pentakisphosphate 1-kinase: ppip5k2 (111835774), 111836479, ppip5k1 (111844998).
1-Diphosinositol pentakisphosphate => 1D-myo-Inositol 1,5-bis(diphosphate) 2,3,4,6-tetrakisphosphate. ATP + 1-Diphosinositol pentakisphosphate <=> ADP + 1D-myo-Inositol 1,5-bis(diphosphate) 2,3,4,6-tetrakisphosphate (R10548, EC 2.7.4.21). Catalysed by inositol-hexakisphosphate 5-kinase: ip6k2 (111837550), ip6k2b (111840585), ip6k1 (111843607), 111855687.
Phytic acid => 5-PP-InsP5. ATP + Phytic acid <=> ADP + 5-PP-InsP5 (R09087, EC 2.7.4.21). Catalysed by inositol-hexakisphosphate 5-kinase: ip6k2, ip6k2b, ip6k1, 111855687.
5-PP-InsP5 => 1D-myo-Inositol 1,5-bis(diphosphate) 2,3,4,6-tetrakisphosphate. ATP + 5-PP-InsP5 <=> ADP + 1D-myo-Inositol 1,5-bis(diphosphate) 2,3,4,6-tetrakisphosphate (R08964, EC 2.7.4.24). Catalysed by inositol-hexakisphosphate/diphosphoinositol-pentakisphosphate 1-kinase: ppip5k2, 111836479, ppip5k1.
D-myo-Inositol 1,3-bisphosphate => Inositol 1-phosphate. D-myo-Inositol 1,3-bisphosphate + H2O <=> Inositol 1-phosphate + Orthophosphate (R03330, EC 3.1.3.64). Catalysed by myotubularin: 111846340, 111859208.
1D-myo-Inositol 3,4,5,6-tetrakisphosphate <=> 1D-myo-Inositol 1,3,4,5,6-pentakisphosphate. ATP + 1D-myo-Inositol 3,4,5,6-tetrakisphosphate <=> ADP + 1D-myo-Inositol 1,3,4,5,6-pentakisphosphate (R03479, EC 2.7.1.134). Catalysed by inositol-1,3,4-trisphosphate 5/6-kinase / inositol-tetrakisphosphate 1-kinase: itpk1a, 111854941.
D-Glucose 6-phosphate <=> 1D-myo-Inositol 3-phosphate (R07324, EC 5.5.1.4). Catalysed by myo-inositol-1-phosphate synthase: isyna1 (111860219).

The pathway described above: Inositol phosphate metabolism - Paramormyrops kingsleyae
KEGG pathway pki00562
Class: Metabolism > Carbohydrate metabolism

[Modules complete in this genome]
Inositol phosphate metabolism, PI=> PIP2 => Ins(1,4,5)P3 => Ins(1,3,4,5)P4 (M00130)
Inositol phosphate metabolism, Ins(1,3,4,5)P4 => Ins(1,3,4)P3 => myo-inositol (M00131)
Inositol phosphate metabolism, Ins(1,3,4)P3 => phytate (M00132)
